MapMan bin: Chromatin organisation > post-translational histone modification > histone lysine methylation > class-I histone methyltransferase activities > PRC2 histone methylation complex > VRN/FIS/EMF core subcomplexes
Species: Brassica oleracea
Database: MapMan bin assignment (PLAZA 5.0)
Identifier: 12.3.3.2.1.1
Parent bin: Chromatin organisation > post-translational histone modification > histone lysine methylation > class-I histone methyltransferase activities > PRC2 histone methylation complex
Child terms with annotated genes: Chromatin organisation > post-translational histone modification > histone lysine methylation > class-I histone methyltransferase activities > PRC2 histone methylation complex > VRN/FIS/EMF core subcomplexes > component MSI1 (3); Chromatin organisation > post-translational histone modification > histone lysine methylation > class-I histone methyltransferase activities > PRC2 histone methylation complex > VRN/FIS/EMF core subcomplexes > component FIE (4); Chromatin organisation > post-translational histone modification > histone lysine methylation > class-I histone methyltransferase activities > PRC2 histone methylation complex > VRN/FIS/EMF core subcomplexes > component EMF2/VRN2/FIS2 (7); Chromatin organisation > post-translational histone modification > histone lysine methylation > class-I histone methyltransferase activities > PRC2 histone methylation complex > VRN/FIS/EMF core subcomplexes > catalytic component CLF/SWN/MEA (4)

Chromatin organisation > post-translational histone modification > histone lysine methylation > class-I histone methyltransferase activities > PRC2 histone methylation complex > VRN/FIS/EMF core subcomplexes > component MSI1 (3):
BolC2t07461H, BolC3t13893H, BolC9t57860H

Chromatin organisation > post-translational histone modification > histone lysine methylation > class-I histone methyltransferase activities > PRC2 histone methylation complex > VRN/FIS/EMF core subcomplexes > component FIE (4):
- BolC1t04310H
- BolC5t33065H
- BolC5t33069H
- BolC5t33070H

Chromatin organisation > post-translational histone modification > histone lysine methylation > class-I histone methyltransferase activities > PRC2 histone methylation complex > VRN/FIS/EMF core subcomplexes > component EMF2/VRN2/FIS2 (7):
- BolC4t22882H
- BolC8t48413H
- BolC1t02518H
- BolC2t08189H
- BolC9t56896H
- BolC4t22806H
- BolC3t14300H

Chromatin organisation > post-translational histone modification > histone lysine methylation > class-I histone methyltransferase activities > PRC2 histone methylation complex > VRN/FIS/EMF core subcomplexes > catalytic component CLF/SWN/MEA (4):
- BolC5t28913H
- BolC8t52836H
- BolC9t53091H
- BolC4t26841H
